CDP-diacylglycerol biosynthesis in Apis cerana

Class: Phospholipid metabolism. Proteins placed by automatic annotation (unreviewed entries).

Sub-pathway: CDP-diacylglycerol from sn-glycerol 3-phosphate
Step 3 of 3: phosphatidate cytidylyltransferase (EC 2.7.7.41). Genes: ACCB07549 (V9IGJ0)
  a 1,2-diacyl-sn-glycero-3-phosphate + CTP + H(+) = a CDP-1,2-diacyl-sn-glycerol + diphosphate [RHEA:16229]
